# Pentose and glucuronate interconversions - Coraliomargarita akajimensis
KEGG pathway caa00040
Organism: Coraliomargarita akajimensis (Prokaryotes > Bacteria > Verrucomicrobiota > Coraliomargarita)
Projected from a reference pathway through KEGG orthologs, so not all of it need apply to this organism.
Class: Metabolism > Carbohydrate metabolism

Galacturonate degradation, bacteria, galacturonate => pyruvate + glyceraldehyde-3P (module M00631, partly present)
Step 1: D-Galacturonate <=> D-Tagaturonate (R01983, EC 5.3.1.12). Catalysed by glucuronate isomerase: Caka_2860.
Step 2: D-Tagaturonate => D-Altronate. D-Altronate + NAD+ <=> D-Tagaturonate + NADH + H+ (R02555, EC 1.1.1.58). Catalysed by tagaturonate reductase: Caka_0717.
Step 3: D-Altronate => 2-Dehydro-3-deoxy-D-gluconate. D-Altronate <=> 2-Dehydro-3-deoxy-D-gluconate + H2O (R01540, EC 4.2.1.7). Catalysed by altronate dehydratase large subunit: Caka_0518.
Step 4: 2-Dehydro-3-deoxy-D-gluconate <=> 2-Dehydro-3-deoxy-6-phospho-D-gluconate. ATP + 2-Dehydro-3-deoxy-D-gluconate <=> ADP + 2-Dehydro-3-deoxy-6-phospho-D-gluconate (R01541, EC 2.7.1.45). Catalysed by 2-dehydro-3-deoxygluconokinase: Caka_0109, Caka_1121.
Step 5: 2-Dehydro-3-deoxy-6-phospho-D-gluconate <=> Pyruvate + D-Glyceraldehyde 3-phosphate. 2-Dehydro-3-deoxy-6-phospho-D-gluconate <=> D-Glyceraldehyde 3-phosphate + Pyruvate (R05605, EC 4.1.2.14). Catalysed by 2-dehydro-3-deoxyphosphogluconate aldolase / (4S)-4-hydroxy-2-oxoglutarate aldolase: Caka_0108, Caka_1122.

Further reactions
UDP-glucose <=> UDP-glucuronate. UDP-glucose + H2O + 2 NAD+ <=> UDP-glucuronate + 2 NADH + 2 H+ (R00286, EC 1.1.1.22). Catalysed by UDPglucose 6-dehydrogenase: Caka_1567.
D-Xylulose <=> D-Xylulose 5-phosphate. ATP + D-Xylulose <=> ADP + D-Xylulose 5-phosphate (R01639, EC 2.7.1.17). Catalysed by xylulokinase: Caka_1424.
D-Galacturonate => L-Galactonate. L-Galactonate + NADP+ <=> D-Galacturonate + NADPH + H+ (R07676, EC 1.1.1.-). Catalysed by D-galacturonate reductase: Caka_0434.
D-Galacturonate => L-Galactonate. L-Galactonate + NAD+ <=> D-Galacturonate + NADH + H+ (R10565, EC 1.1.1.-). Catalysed by D-galacturonate reductase: Caka_0434.
D-Glucose 1-phosphate => UDP-glucose. UTP + D-Glucose 1-phosphate <=> Diphosphate + UDP-glucose (R00289, EC 2.7.7.64, 2.7.7.9). Catalysed by UTP--glucose-1-phosphate uridylyltransferase: Caka_1815; UDP-sugar pyrophosphorylase: Caka_1908.
D-Glucuronate <=> D-Fructuronate (R01482, EC 5.3.1.12). Catalysed by glucuronate isomerase: Caka_2860.
D-Mannonate <=> 2-Dehydro-3-deoxy-D-gluconate. D-Mannonate <=> 2-Dehydro-3-deoxy-D-gluconate + H2O (R05606, EC 4.2.1.8). Catalysed by mannonate dehydratase: Caka_0457, Caka_2776.
D-Glucuronate 1-phosphate <=> UDP-glucuronate. UTP + D-Glucuronate 1-phosphate <=> Diphosphate + UDP-glucuronate (R01381, EC 2.7.7.64). Catalysed by UDP-sugar pyrophosphorylase: Caka_1908.
D-Xylose <=> D-Xylulose (R01432, EC 5.3.1.5). Catalysed by xylose isomerase: Caka_1423.
5-Dehydro-4-deoxy-D-glucuronate <=> (4S)-4,6-Dihydroxy-2,5-dioxohexanoate (R04383, EC 5.3.1.17). Catalysed by 4-deoxy-L-threo-5-hexosulose-uronate ketol-isomerase: Caka_0451, Caka_0816.
2-Dehydro-3-deoxy-D-gluconate <=> (4S)-4,6-Dihydroxy-2,5-dioxohexanoate. 2-Dehydro-3-deoxy-D-gluconate + NAD+ <=> (4S)-4,6-Dihydroxy-2,5-dioxohexanoate + NADH + H+ (R01542, EC 1.1.1.127). Catalysed by 2-dehydro-3-deoxy-D-gluconate 5-dehydrogenase: Caka_0226.
D-Tagaturonate <=> D-Fructuronate (R11624, EC 5.1.2.7). Catalysed by tagaturonate epimerase: Caka_0459.
D-Ribulose 5-phosphate <=> D-Xylulose 5-phosphate (R01529, EC 5.1.3.1). Catalysed by ribulose-phosphate 3-epimerase: Caka_1162.
L-Ribulose 5-phosphate <=> L-Xylulose 5-phosphate (R03244, EC 5.1.3.22). Catalysed by L-ribulose-5-phosphate 3-epimerase: Caka_0544.

Other genes on the map
Caka_0517: SAF domain protein
